IMP biosynthesis via salvage pathway in Hoylesella buccalis ATCC 35310

Class: Purine metabolism. Proteins placed by automatic annotation (unreviewed entries).

Sub-pathway: IMP from hypoxanthine
Step 1 of 1: hypoxanthine phosphoribosyltransferase (EC 2.4.2.8). Genes: hpt (HMPREF0650_0175, D1W8Z7)
  IMP + diphosphate = hypoxanthine + 5-phospho-alpha-D-ribose 1-diphosphate [RHEA:17973]
  GMP + diphosphate = guanine + 5-phospho-alpha-D-ribose 1-diphosphate [RHEA:25424]
